Coenzyme F0 biosynthesis in Streptomyces seoulensis

Class: Cofactor biosynthesis. Proteins placed by automatic annotation (unreviewed entries).

Member: 5-amino-6-(D-ribitylamino)uracil--L-tyrosine 4-hydroxyphenyl transferase (EC 2.5.1.147); 7,8-didemethyl-8-hydroxy-5-deazariboflavin synthase (EC 4.3.1.32). Genes: D0Z67_12435 (A0A4P6TVZ0)
  5-amino-6-(D-ribitylamino)uracil + L-tyrosine + S-adenosyl-L-methionine = 5-amino-5-(4-hydroxybenzyl)-6-(D-ribitylimino)-5,6-dihydrouracil + 2-iminoacetate + 5'-deoxyadenosine + L-methionine + H(+) [RHEA:55200]
  5-amino-5-(4-hydroxybenzyl)-6-(D-ribitylimino)-5,6-dihydrouracil + S-adenosyl-L-methionine = 7,8-didemethyl-8-hydroxy-5-deazariboflavin + 5'-deoxyadenosine + L-methionine + NH4(+) + H(+) [RHEA:55204]
